Thiamine diphosphate biosynthesis in Trifolium subterraneum

Class: Cofactor biosynthesis. Proteins placed by automatic annotation (unreviewed entries).

Sub-pathway: 4-methyl-5-(2-phosphoethyl)-thiazole from 5-(2-hydroxyethyl)-4-methylthiazole
Step 1 of 1: hydroxyethylthiazole kinase (EC 2.7.1.50). Genes: TSUD_18520 (A0A2Z6N0E5)
  5-(2-hydroxyethyl)-4-methylthiazole + ATP = 4-methyl-5-(2-phosphooxyethyl)-thiazole + ADP + H(+) [RHEA:24212]

Sub-pathway: thiamine phosphate from 4-amino-2-methyl-5-diphosphomethylpyrimidine and 4-methyl-5-(2-phosphoethyl)-thiazole
Step 1 of 1: thiamine phosphate synthase (EC 2.5.1.3); hydroxymethylpyrimidine kinase (EC 2.7.1.49). Genes: TSUD_390840 (A0A2Z6MLW3)
  2-(2-carboxy-4-methylthiazol-5-yl)ethyl phosphate + 4-amino-2-methyl-5-(diphosphooxymethyl)pyrimidine + 2 H(+) = thiamine phosphate + CO2 + diphosphate [RHEA:47848]
  2-[(2R,5Z)-2-carboxy-4-methylthiazol-5(2H)-ylidene]ethyl phosphate + 4-amino-2-methyl-5-(diphosphooxymethyl)pyrimidine + 2 H(+) = thiamine phosphate + CO2 + diphosphate [RHEA:47844]
  4-methyl-5-(2-phosphooxyethyl)-thiazole + 4-amino-2-methyl-5-(diphosphooxymethyl)pyrimidine + H(+) = thiamine phosphate + diphosphate [RHEA:22328]
  4-amino-5-hydroxymethyl-2-methylpyrimidine + ATP = 4-amino-2-methyl-5-(phosphooxymethyl)pyrimidine + ADP + H(+) [RHEA:23096]
